FMN biosynthesis in Providencia heimbachae ATCC 35613

Class: Cofactor biosynthesis. Proteins placed by automatic annotation (unreviewed entries).

Sub-pathway: FMN from riboflavin (ATP route)
Step 1 of 1: riboflavin kinase (EC 2.7.1.26); FAD synthase (EC 2.7.7.2). Genes: M998_2787 (A0A1B7JQR2)
  riboflavin + ATP = FMN + ADP + H(+) [RHEA:14357]
  FMN + ATP + H(+) = FAD + diphosphate [RHEA:17237]
